EMBL GEMs Glutamicibacter mysorens NBRC 103060, a genome-scale metabolic model of Glutamicibacter mysorens NBRC 103060: subsystems with one or two reactions
The model file names no subsystems; reactions are grouped by the subsystem or pathway that their identifiers have in BiGG, VMH, KEGG or MetaCyc, so a group may be only a fragment of its pathway.

Aromatic Acid Breakdown
- H+ [periplasm] + 3 Hydroxyphenylacetic acid [periplasm] → H+ [cytosol] + 3 Hydroxyphenylacetic acid [cytosol]. HPA permease, encoded by WP_066138354.1.
- H+ + NADH + O2 + 3 Hydroxyphenylacetic acid → H2O + NAD+ + 3-4-Dihydroxyphenylacetate in the cytosol. HPA monooxygenase (EC 1.14.14.9), encoded by WP_066142660.1 and WP_066142665.1.

Benzoate degradation
- CoA + 3-Oxoadipyl-CoA → Acetyl-CoA + Succinyl-CoA in the cytosol. 3-oxoadipyl-CoA thiolase (EC 2.3.1.174), encoded by WP_066140935.1 or WP_066143044.1.

Urea cycle and metabolism of amino groups
- 4-Aminobutanal + H2O + NADP+ → 4-Aminobutanoate + 2 H+ + NADPH in the cytosol. 4-Aminobutyraldehyde:NAD+ oxidoreductase (EC 1.2.1.3), encoded by WP_066144593.1.

Aminosugars metabolism
- N-Acetyl-D-glucosamine 6-phosphate ⇌ N-Acetyl-D-glucosamine 1-phosphate in the cytosol. Phosphoacetylglucosamine mutase (EC 5.4.2.3), encoded by WP_066140711.1.

Propanoate metabolism
- ATP + CoA + Propionate (n-C3:0) → AMP + Propanoyl-CoA + Diphosphate in the cytosol. Acetyl-CoA synthase (propionate) (EC 6.2.1.17), encoded by WP_066137513.1 or WP_066138013.1 or WP_066141025.1.
- CoA + NAD+ + (S)-Methylmalonate semialdehyde → CO2 + NADH + Propanoyl-CoA in the cytosol. (S)-Methylmalonate semialdehyde:NAD+ oxidoreductase (CoA-propanoylating) (EC 1.2.1.27), encoded by WP_066141190.1.

Nucleotide Metabolism
- AMP + Inorganic triphosphate ⇌ ADP + Diphosphate in the cytosol. Adenylate kinase (Inorganic triphosphate) (EC 2.7.4.3), encoded by JOE62_RS12610 [WP_038992181_1].
- ATP + Ammonium + UTP → ADP + CTP + 2 H+ + Phosphate in the cytosol. CTP synthase  NH3 (EC 6.3.4.2), encoded by WP_038990321.1.

Thiamine metabolism
- 5-amino-1-(5-phospho-D-ribosyl)imidazole + 2 H+ → 4-Amino-5-hydroxymethyl-2-methylpyrimidine + Glycolaldehyde + Phosphate in the cytosol. 4 amino 5 hydroxymethyl 2 methylpyrimidine synthetase, encoded by WP_066140813.1.

Coenzymes and prosthetic groups
- 5-amino-1-(5-phospho-D-ribosyl)imidazole + H2O → 4-Amino-5-hydroxymethyl-2-methylpyrimidine + Glycolaldehyde + 0.5 O2 + Phosphate in the cytosol. 4 amino 5 hydroxymethyl 2 methylpyrimidine synthetase, encoded by WP_066140813.1.
- Dethiobiotin + 2 Sulfur → Biotin + H+ + Hydrogen sulfide in the cytosol. Biotin synthase (EC 2.8.1.6), encoded by WP_066139408.1.

IMP Biosynthesis
- 5-amino-1-(5-phospho-D-ribosyl)imidazole + CO2 ⇌ 5-amino-1-(5-phospho-D-ribosyl)imidazole-4-carboxylate + H+ in the cytosol. Phosphoribosylaminoimidazole carboxylase (EC 4.1.1.21), encoded by (WP_066139796.1 and WP_083515506.1) or (WP_083515506.1 and WP_083515703.1).

Ubiquinone Biosynthesis
- 2-Demethylmenaquinone 8 + S-Adenosyl-L-methionine + H+ → S-Adenosyl-L-homocysteine + Menaquinol 8 in the cytosol. S-adenosylmethione:2-demthylmenaquinone methyltransferase (menaquinone 8), encoded by WP_038993613.1.

Glycine, serine and threonine metabolism
- Betaine aldehyde + H2O + NAD+ → Glycine betaine + 2 H+ + NADH in the cytosol. Betaine-aldehyde dehydrogenase (EC 1.2.1.8), encoded by WP_066142552.1.
- Glycine + H+ + Lipoylprotein → CO2 + S Aminomethyldihydrolipoylprotein in the cytosol. Glycine-cleavage complex (EC 1.4.4.2), encoded by WP_066141255.1.

Alternate Carbon and Nitrogen source, Amines and Polyamines Metabolism
- Betaine aldehyde + H2O + NADP+ → Glycine betaine + 2 H+ + NADPH in the cytosol. Betaine-aldehyde dehydrogenase (EC 1.2.1.8), encoded by WP_066142552.1.

Aromatic Compounds Degradation, Toluene Pathway
- O2 + Catechol → 2-Hydroxymuconate semialdehyde in the cytosol. Catechol 2 3 dioxygenase (EC 1.13.11.2), encoded by WP_066138916.1.
- H2O + 2-Hydroxymuconate semialdehyde → Formate + 2 H+ + 2-Oxopent-4-enoate in the cytosol. 2 hydroxymuconic semi aldehyde (EC 3.7.1.9), encoded by WP_066141610.1.

Cellulose Metabolism
- 2 H2O + Cellulose (n=6 repeating units) → 3 Cellobiose in the cytosol. Celluase, no gene assigned.

Other Amino Acid Metabolism
- Choline + NAD+ → Betaine aldehyde + H+ + NADH in the cytosol. Choline dehydrogenase (EC 1.1.1.1), encoded by WP_066142125.1.
- D-Alanine + H2O + O2 → Hydrogen peroxide + Ammonium + Pyruvate in the cytosol. D amino acid oxidase (EC 1.4.3.3), encoded by WP_083515466.1.

Pyrimidine metabolism
- CTP + H+ + H2O → Ammonium + UTP in the cytosol. DCTP deaminase (EC 3.5.4.13), encoded by dcd [WP_038991749_1].
- Cytosine + Alpha-D-Ribose 1-phosphate → Cytidine + Phosphate in the cytosol. Pyrimidine-nucleoside phosphorylase (cytosine) (EC 2.4.2.2), no gene assigned.

Secondary transporters
- 2-Dehydro-3-deoxy-D-gluconate [extracellular space] + H+ [extracellular space] ⇌ 2-Dehydro-3-deoxy-D-gluconate [cytosol] + H+ [cytosol]. 2-dehydro-3-deoxy-D-gluconate transport via proton symport, reversible, no gene assigned.
- H+ [extracellular space] + D-Sorbitol [extracellular space] → H+ [cytosol] + D-Sorbitol [cytosol]. D sorbitol transport in via proton symport, no gene assigned.

Folate biosynthesis
- Dihydroneopterin → Glycolaldehyde + 2 Amino 4 hydroxy 6 hydroxymethyl 7 8 dihydropteridine in the cytosol. Dihydroneopterin aldolase, encoded by WP_083515629.1.
- Chorismate + Ammonium → 4-amino-4-deoxychorismate + H2O in the cytosol. PABB (EC 2.6.1.85), encoded by WP_083515563.1.

UTP/CTP de novo Synthesis
- (S)-Dihydroorotate + Menaquinone 6 ⇌ Orotate + Menaquinol 6 in the cytosol. DHORD3 (EC 1.3.3.1), encoded by WP_066138367.1.

Riboflavin metabolism
- GTP + 3 H2O → Formate + 2 H+ + Diphosphate + 2 5 Diamino 6 hydroxy 4 5 phosphoribosylamino pyrimidine in the cytosol. GTP cyclohydrolase II, encoded by WP_066138870.1.
- H+ + H2O + 2 5 Diamino 6 hydroxy 4 5 phosphoribosylamino pyrimidine → 5-Amino-6-(5'-phosphoribosylamino)uracil + Ammonium in the cytosol. Diaminohydroxyphosphoribosylaminopyrimidine deaminase, encoded by WP_066138873.1.

Fatty Acid Metabolism
- ATP + 8 CoA + 7 FAD + 7 H2O + Hexadecanoate (n-C16:0) + 7 NAD+ → 8 Acetyl-CoA + AMP + 7 FADH2 + 7 H+ + 7 NADH + Diphosphate in the cytosol. Fatty acid oxidation (n-C16:0), no gene assigned.
- Decanoate (n-C10:0) + 3 H+ + Malonyl-CoA + 2 NADPH → CO2 + CoA + Dodecanoate (n-C12:0) + H2O + 2 NADP+ in the cytosol. Fatty acid synthase  n C120 (EC 2.3.1.85), no gene assigned.

Methane metabolism
- Formate + NAD+ → CO2 + NADH in the cytosol. Formate dehydrogenase (EC 1.2.1.2), encoded by WP_066141930.1 and WP_066141934.1.

One carbon pool by folate
- 5,6,7,8-Tetrahydrofolate + S Aminomethyldihydrolipoylprotein → 5,10-Methylenetetrahydrofolate + Ammonium + Dihydrolipolprotein in the cytosol. Glycine cleavage complex (EC 2.1.2.10), encoded by WP_066141251.1 or (WP_038993761.1 and WP_066141251.1).

Glucan Metabolism
- 3 H2O + Beta-1,3/1,4-glucan (Barley, n=4, Glc beta1->3,4 Glc) → 4 D-Glucose in the cytosol. Glucan hydrolysis by beta-1,4- and beta-1,3 glucosidase, encoded by WP_066143525.1.
- 5 H2O + Beta-1,3/1,4-glucan (Barley, n=6, Glc beta1->3,4 Glc) → 6 D-Glucose in the cytosol. Glucan hydrolysis by beta-1,4- and beta-1,3 glucosidase, encoded by WP_066143525.1.

Glyoxylate and dicarboxylate metabolism
- Glycolate + O2 → Glyoxylate + Hydrogen peroxide in the cytosol. Glycolate oxidase (EC 1.1.3.15), encoded by WP_066141195.1 or WP_066141866.1.
- Glyoxylate + H2O + NAD+ → 2 H+ + NADH + Oxalate in the cytosol. Glyoxylate oxidase, encoded by WP_038991335.1 or WP_066139855.1 or WP_066144593.1.

Calvin cycle/Pentose phosphate pathway
- (R)-S-Lactoylglutathione ⇌ Reduced glutathione + Methylglyoxal in the cytosol. Glyoxalase I; Ni-dependent (EC 4.4.1.5), no gene assigned.

Tyrosine metabolism
- 2-Hydroxyhepta-2-4-dienedioate ⇌ 2-Oxohept-3-ene-1,7-dioate in the cytosol. 2-hydroxyhepta-2,4-diene-1,7-dioate isomerase, encoded by WP_066137873.1.
- H2O + 2-Oxohept-3-ene-1,7-dioate → 2,4-Dihydroxyhept-2-enedioate in the cytosol. 2-oxo-hept-3-ene-1,7-dioate hydratase (EC 4.2.1.-), encoded by WP_066139224.1 or WP_066140095.1.

Terpenoid backbone biosynthesis
- Hydroxymethylglutaryl CoA → Acetoacetate + Acetyl-CoA in the cytosol. Hydroxymethylglutaryl-CoA lyase (EC 4.1.3.4), encoded by WP_066138019.1.

Fatty acid elongation
- Acetyl-CoA + 20 H+ + 7 Malonyl-CoA + 14 NADPH → 7 CO2 + 8 CoA + 6 H2O + Hexadecanoate (n-C16:0) + 14 NADP+ in the cytosol. B-ketoacyl synthetase (palmitate, n-C16:0) (EC 2.3.1.85), encoded by WP_066138960.1 and WP_083515478.1.

Channel-type facilitator
- Potassium [cytosol] + H+ [extracellular space] → H+ [cytosol] + Potassium [extracellular space]. Potassium transport out via proton antiport, encoded by WP_038991739.1 or WP_038991744.1 or WP_066141118.1 or WP_066141121.1.
- Nitrite [cytosol] → Nitrite [extracellular space]. Nitrite transport, extracellular, encoded by WP_066141909.1.

Laminarine Metabolism
- H2O + Laminaribiose → 2 D-Glucose in the cytosol. Laminaribiase, encoded by WP_066143525.1.

ATP-driven transport
- ATP [cytosol] + H2O [cytosol] + L-Lysine [extracellular space] → ADP [cytosol] + H+ [cytosol] + L-Lysine [cytosol] + Phosphate [cytosol]. L-lysine transport via ABC system (EC 3.6.3.21), encoded by WP_066141352.1.

Photosynthesis
- H+ + NADPH + 0.5 O2 → H2O + NADP+ in the cytosol. Mehler reaction (EC 1.6.3.2), encoded by WP_066142858.1.

Inositol phosphate metabolism
- D-Glucose 6-phosphate → 1D-myo-Inositol 1-phosphate in the cytosol. Myo Inositol 1 phosphate synthase (EC 5.5.1.4), encoded by WP_066142789.1.

1 2 Propanediol Catabolism
- CoA + NAD+ + Propanal ⇌ H+ + NADH + Propanoyl-CoA in the cytosol. Methylmalonate-semialdehyde dehydrogenase (propanol) (EC 1.2.1.87), no gene assigned.

Energy Metabolism
- FADH2 + 2 NAD+ + Ferredoxin (reduced form 4:2) ⇌ FAD + 2 NADH + Ferredoxin (oxidized form 4:2) in the cytosol. NAD:FAD oxidoreductase, encoded by (WP_066142178.1 and WP_066144496.1) or (WP_066143141.1 and WP_066144496.1).
- FADH2 + Ubiquinone → FAD + Ubiquinol in the cytosol. Succinate dehydrogenase cytochrome b, encoded by WP_066143030.1.

Nicotinate and nicotinamide metabolism
- H+ + Nicotinate + 5-Phospho-alpha-D-ribose 1-diphosphate → Nicotinate D-ribonucleotide + Diphosphate in the cytosol. NAPRTase (EC 2.4.2.11), encoded by JOE62_RS07765 [WP_038992074_1].

Other
- H+ + Ammonia ⇌ Ammonium in the cytosol. Ammomnium proton dissociation, spontaneous (no gene).

Biomass and maintenance functions
- ATP + H2O → ADP + H+ + Phosphate in the cytosol. Nucleoside-triphosphatase (ATP) (EC 3.6.4.9), encoded by WP_066138901.1 or WP_066138996.1 or WP_066141090.1.
- ATP + H2O → ADP + H+ + Phosphate in the cytosol. ATP maintenance requirement (EC 3.6.1.15, 3.6.1.3, 3.6.1.5), spontaneous (no gene).

Photorespiration/Glyoxylate Degredation
- H+ + Oxalate → CO2 + Formate in the cytosol. Oxalate decarboxylase (EC 4.1.1.2), no gene assigned.

Gluconeogenesis
- H+ + Pyruvate + Lipoamide → CO2 + S-Acetyldihydrolipoamide in the cytosol. Pyruvate dehydrogenase (lipoamide) (EC 1.2.4.1), encoded by WP_066140302.1 and WP_066140882.1.
- CoA + S-Acetyldihydrolipoamide ⇌ Acetyl-CoA + Dihydrolipoamide in the cytosol. Pyruvate dehydrogenase (dihydrolipoamide) reversible (EC 2.3.1.12), no gene assigned.

Phenylalanine metabolism
- H+ + L-Phenylalanine → CO2 + Phenethylamine in the cytosol. L-Phenylalanine carboxy-lyase (EC 4.1.1.53), encoded by WP_066144761.1.
- H2O + O2 + Phenethylamine → Hydrogen peroxide + Ammonium + Phenylacetaldehyde in the cytosol. Phenethylamine oxidase (EC 1.4.3.6), no gene assigned.

Respiration
- ATP + Diphosphate → ADP + Inorganic triphosphate in the cytosol. Polyphosphate kinase, encoded by WP_038990669.1 or WP_066140784.1.
- ATP + Phosphate → ADP + Diphosphate in the cytosol. Polyphosphate kinase, encoded by WP_038990669.1.

CoA Biosynthesis
- D-4'-Phosphopantothenate + ATP + L-Cysteine → N-((R)-4-Phosphopantothenoyl)-L-cysteine + AMP + H+ + Diphosphate in the cytosol. 4'-Phosphopantothenate:L-cysteine ligase (EC 6.3.2.5), encoded by WP_066138456.1.

Putative Transporters
- H+ [extracellular space] + Phenylpropanoate [extracellular space] ⇌ H+ [cytosol] + Phenylpropanoate [cytosol]. 3-phenylpropionate transport via proton symport, reversible, no gene assigned.

Nucleotides
- ATP + H+ + Sulfate → Adenosine 5'-phosphosulfate + Diphosphate in the cytosol. Sulfate adenylyltransferase (EC 2.7.7.4), encoded by WP_066138635.1 and WP_066138637.1.

Fructose and mannose metabolism
- NAD+ + D-Sorbitol → D-Fructose + H+ + NADH in the cytosol. D sorbitol dehydrogenase  D fructose producing (EC 1.1.1.15), encoded by WP_083515692.1.

Cofactor Metabolism
- Isochorismate + Succinic semialdehyde → 2-Succinyl-6-hydroxy-2,4-cyclohexadiene-1-carboxylate + Pyruvate in the cytosol. SHCHCS, encoded by WP_066140863.1.
- Fe2+ + Sirohydrochlorin 2 → 2 H+ + Siroheme in the cytosol. SHCHF2, encoded by WP_066138627.1.

Oxidoreduction of electron transfer metabolites
- H+ + NADPH + Succinyl-CoA ⇌ CoA + NADP+ + Succinic semialdehyde in the cytosol. Succinyl-coA reductase (NADPH) (EC 1.2.1.76), encoded by WP_066139762.1.

SUCC transport
- ATP [cytosol] + H2O [cytosol] + Succinate [extracellular space] → ADP [cytosol] + H+ [cytosol] + Phosphate [cytosol] + Succinate [cytosol]. Succinate transport via ABC system, encoded by WP_066144640.1.

Cofactor and Prosthetic Group Metabolism
- Hydrogen peroxide + Reduced thioredoxin → 2 H2O + Oxidized thioredoxin in the cytosol. Hydrogen peroxide reductase (thioredoxin) (EC 1.11.1.16), encoded by (bcp [WP_038991372_1] and WP_038992246.1) or (bcp [WP_038991372_1] and trxA [WP_038993623_1]) or (bcp [WP_038991372_1] and WP_066142777.1).

Tryptophan metabolism
- 2-Oxoglutarate + L-Tryptophan ⇌ L-Glutamate + Indolepyruvate in the cytosol. Tryptophan transaminase (EC 2.6.1.27), encoded by WP_066141732.1 or WP_066142043.1 or WP_066142624.1.

Aminosugar metabolism
- H2O + UDP-N-acetyl-D-glucosamine → N-Acetyl-D-mannosamine + H+ + UDP in the cytosol. UDP-N-acetyl-D-glucosamine 2-epimerase (Hydrolysis) (EC 5.1.3.7), encoded by WP_066137834.1.

Nucleotides and nucleic acids
- 2 H2O + O2 + Urate → Allantoin + CO2 + Hydrogen peroxide in the cytosol. Uricase (EC 1.7.3.3), no gene assigned.